Reactions with no subsystem in Henningerozyma blattae (part 16 of 16)
Subsystem of ecModel (Yeast-Species-GEMs, ec_Tetrapisispora_blattae_GEM), a genome-scale metabolic model of Henningerozyma blattae. It holds 3287 reactions and 553 genes.

3065. Broad-range acid phosphatase DET1 (EC 3.1.3.-) (Decreased ergosterol transport protein 1)
   ATP [cytoplasm] + H2O [cytoplasm] + sterols [extracellular] -> ADP [cytoplasm] + H+ [cytoplasm] + phosphate [cytoplasm] + sterols [cytoplasm]
   Genes: DET1 or YOL075C

3066. Broad-range acid phosphatase DET1 (EC 3.1.3.-) (Decreased ergosterol transport protein 1) (reversible)
   ADP [cytoplasm] + H+ [cytoplasm] + phosphate [cytoplasm] + sterols [cytoplasm] -> ATP [cytoplasm] + H2O [cytoplasm] + sterols [extracellular]
   Genes: DET1 or YOL075C

3067. acyl-CoA:sn-glycerol-3-phosphate 1-O-acyltransferase, EC 2.3.1.51
   Acyl-CoA + 1-acyl-sn-glycerol 3-phosphate -> CoA + 1,2-diacyl-sn-glycerol 3-phosphate  (endoplasmic reticulum)
   Genes: ICT1 or LOA1

3068. acyl-CoA:sn-glycerol-3-phosphate 1-O-acyltransferase (reversible), EC 2.3.1.51
   CoA + 1,2-diacyl-sn-glycerol 3-phosphate -> Acyl-CoA + 1-acyl-sn-glycerol 3-phosphate  (endoplasmic reticulum)
   Genes: ICT1 or LOA1

3069. 8-oxo-dGTP diphosphohydrolase, EC 3.6.1.55
   H+ + H2O + 8-oxo-dGTP -> diphosphate + 8-oxo-dGMP  (peroxisome)
   Genes: PCD1

3070. 8-oxo-dGTP diphosphohydrolase (reversible), EC 3.6.1.55
   diphosphate + 8-oxo-dGMP -> H+ + H2O + 8-oxo-dGTP  (peroxisome)
   Genes: PCD1

3071. D-Glyceraldehyde:NAD+ oxidoreductase, EC 1.2.1.3
   D-glyceraldehyde + H2O + NAD -> 2 H+ + NADH + D-Glycerate  (cytoplasm)
   Genes: HFD1

3072. D-Glyceraldehyde:NAD+ oxidoreductase (reversible), EC 1.2.1.3
   2 H+ + NADH + D-Glycerate -> D-glyceraldehyde + H2O + NAD  (cytoplasm)
   Genes: HFD1

3073. 2-Propyn-1-al:NAD+ oxidoreductase, EC 1.2.1.3
   H2O + NAD + 2-Propynal -> 2 H+ + NADH + Propynoate  (cytoplasm)
   Genes: HFD1

3074. 2-Propyn-1-al:NAD+ oxidoreductase (reversible), EC 1.2.1.3
   2 H+ + NADH + Propynoate -> H2O + NAD + 2-Propynal  (cytoplasm)
   Genes: HFD1

3075. D-Glucuronolactone:NAD+ oxidoreductase, EC 1.2.1.3
   2 H2O + NAD + D-Glucuronolactone -> 3 H+ + NADH + D-Glucarate  (cytoplasm)
   Genes: HFD1

3076. D-Glucuronolactone:NAD+ oxidoreductase (reversible), EC 1.2.1.3
   3 H+ + NADH + D-Glucarate -> 2 H2O + NAD + D-Glucuronolactone  (cytoplasm)
   Genes: HFD1

3077. 4-Trimethylammoniobutanal:NAD+ 1-oxidoreductase; 4-Trimethylammoniobutanal:NAD+ oxidoreductase, EC 1.2.1.3
   H2O + NAD + 4-Trimethylammoniobutanal -> H+ + NADH + 4-Trimethylammoniobutanoate  (cytoplasm)
   Genes: HFD1

3078. 4-Trimethylammoniobutanal:NAD+ 1-oxidoreductase; 4-Trimethylammoniobutanal:NAD+ oxidoreductase (reversible), EC 1.2.1.3
   H+ + NADH + 4-Trimethylammoniobutanoate -> H2O + NAD + 4-Trimethylammoniobutanal  (cytoplasm)
   Genes: HFD1

3079. (S)-Methylmalonate semialdehyde:NAD+ oxidoreductase, EC 1.2.1.3
   H2O + NAD + (S)-Methylmalonate semialdehyde -> 2 H+ + NADH + Methylmalonate  (cytoplasm)
   Genes: HFD1

3080. (S)-Methylmalonate semialdehyde:NAD+ oxidoreductase (reversible), EC 1.2.1.3
   2 H+ + NADH + Methylmalonate -> H2O + NAD + (S)-Methylmalonate semialdehyde  (cytoplasm)
   Genes: HFD1

3081. Imidazole acetaldehyde:NAD+ oxidoreductase, EC 1.2.1.3
   H2O + NAD + Imidazole-4-acetaldehyde -> H+ + NADH + Imidazole-4-acetate  (cytoplasm)
   Genes: HFD1

3082. Imidazole acetaldehyde:NAD+ oxidoreductase (reversible), EC 1.2.1.3
   H+ + NADH + Imidazole-4-acetate -> H2O + NAD + Imidazole-4-acetaldehyde  (cytoplasm)
   Genes: HFD1

3083. 3alpha,7alpha-Dihydroxy-5beta-cholestan-26-al:NAD+ oxidoreductase, EC 1.2.1.3
   H2O + NAD + 3alpha,7alpha-Dihydroxy-5beta-cholestan-26-al -> 2 H+ + NADH + 3alpha,7alpha-Dihydroxy-5beta-cholestanate  (cytoplasm)
   Genes: HFD1

3084. 3alpha,7alpha-Dihydroxy-5beta-cholestan-26-al:NAD+ oxidoreductase (reversible), EC 1.2.1.3
   2 H+ + NADH + 3alpha,7alpha-Dihydroxy-5beta-cholestanate -> H2O + NAD + 3alpha,7alpha-Dihydroxy-5beta-cholestan-26-al  (cytoplasm)
   Genes: HFD1

3085. 5-Hydroxyindoleacetaldehyde:NAD+ oxidoreductase, EC 1.2.1.3
   H2O + NAD + 5-Hydroxyindoleacetaldehyde -> H+ + NADH + 5-Hydroxyindoleacetate  (cytoplasm)
   Genes: HFD1

3086. 5-Hydroxyindoleacetaldehyde:NAD+ oxidoreductase (reversible), EC 1.2.1.3
   H+ + NADH + 5-Hydroxyindoleacetate -> H2O + NAD + 5-Hydroxyindoleacetaldehyde  (cytoplasm)
   Genes: HFD1

3087. N4-Acetylaminobutanal:NAD+ oxidoreductase, EC 1.2.1.3
   H2O + NAD + N4-Acetylaminobutanal -> 2 H+ + NADH + 4-Acetamidobutanoate  (cytoplasm)
   Genes: HFD1

3088. N4-Acetylaminobutanal:NAD+ oxidoreductase (reversible), EC 1.2.1.3
   2 H+ + NADH + 4-Acetamidobutanoate -> H2O + NAD + N4-Acetylaminobutanal  (cytoplasm)
   Genes: HFD1

3089. Fatty aldehyde dehydrogenase HFD1 (EC 1.2.1.3)
   H2O + trans-3-Chloroallyl aldehyde -> 2 H+ + trans-3-Chloroacrylic acid  (cytoplasm)
   Genes: HFD1

3090. Fatty aldehyde dehydrogenase HFD1 (EC 1.2.1.3) (reversible)
   2 H+ + trans-3-Chloroacrylic acid -> H2O + trans-3-Chloroallyl aldehyde  (cytoplasm)
   Genes: HFD1

3091. Fatty aldehyde dehydrogenase HFD1 (EC 1.2.1.3)
   H2O + cis-3-Chloroallyl aldehyde -> 2 H+ + cis-3-Chloroacrylic acid  (cytoplasm)
   Genes: HFD1

3092. Fatty aldehyde dehydrogenase HFD1 (EC 1.2.1.3) (reversible)
   2 H+ + cis-3-Chloroacrylic acid -> H2O + cis-3-Chloroallyl aldehyde  (cytoplasm)
   Genes: HFD1

3093. Chloroacetaldehyde:NAD+ oxidoreductase, EC 1.2.1.3
   H2O + NAD + Chloroacetaldehyde -> H+ + NADH + Chloroacetic acid  (cytoplasm)
   Genes: HFD1

3094. Chloroacetaldehyde:NAD+ oxidoreductase (reversible), EC 1.2.1.3
   H+ + NADH + Chloroacetic acid -> H2O + NAD + Chloroacetaldehyde  (cytoplasm)
   Genes: HFD1

3095. Aldehyde:NAD+ oxidoreductase, EC 1.2.1.3
   H2O + NAD + Perillyl aldehyde -> H+ + NADH + Perillic acid  (cytoplasm)
   Genes: HFD1

3096. Aldehyde:NAD+ oxidoreductase (reversible), EC 1.2.1.3
   H+ + NADH + Perillic acid -> H2O + NAD + Perillyl aldehyde  (cytoplasm)
   Genes: HFD1

3097. Magnesium transporter MRS2, mitochondrial (RNA-splicing protein MRS2)
   Mg(2+) [cytoplasm] -> Mg(2+) [mitochondrion]
   Genes: MRS2 or MFM1

3098. Magnesium transporter MRS2, mitochondrial (RNA-splicing protein MRS2) (reversible)
   Mg(2+) [mitochondrion] -> Mg(2+) [cytoplasm]
   Genes: MRS2 or MFM1

3099. Mg(2+) transport (reversible)
   H+ [cytoplasm] + Mg(2+) [cytoplasm] -> H+ [extracellular] + Mg(2+) [extracellular]
   Genes: HIP1 or ALR1

3100. Mg(2+) transport
   H+ [extracellular] + Mg(2+) [extracellular] -> H+ [cytoplasm] + Mg(2+) [cytoplasm]
   Genes: HIP1 or ALR1

3101. [1,4-(N-Acetyl-beta-D-glucosaminyl)]n glycanohydrolase, EC 3.2.1.14
   chitin + H2O -> N-Acetyl-D-glucosamine  (cytoplasm)
   Genes: CTS2 or CTS1

3102. [1,4-(N-Acetyl-beta-D-glucosaminyl)]n glycanohydrolase (reversible), EC 3.2.1.14
   N-Acetyl-D-glucosamine -> chitin + H2O  (cytoplasm)
   Genes: CTS2 or CTS1

3103. Copper-transporting ATPase (EC 3.6.3.54) (Cu(2+)-ATPase)
   ATP [cytoplasm] + H2O [cytoplasm] + Cu2(+) [cytoplasm] -> ADP [cytoplasm] + H+ [cytoplasm] + phosphate [cytoplasm] + Cu2(+) [Golgi]
   Genes: CCC2

3104. Iron-sulfur clusters transporter ATM1, mitochondrial
   ATP [mitochondrion] + H2O [mitochondrion] + porphyrin [mitochondrion] -> ADP [mitochondrion] + H+ [mitochondrion] + phosphate [mitochondrion] + porphyrin [cytoplasm]
   Genes: ATM1

3105. Iron-sulfur clusters transporter ATM1, mitochondrial (reversible)
   ADP [mitochondrion] + H+ [mitochondrion] + phosphate [mitochondrion] + porphyrin [cytoplasm] -> ATP [mitochondrion] + H2O [mitochondrion] + porphyrin [mitochondrion]
   Genes: ATM1

3106. glycerol 2-phosphate(2-) transport
   glycerol 2-phosphate(2-) [extracellular] -> glycerol 2-phosphate(2-) [cytoplasm]

3107. Glycerol-2-phosphate phosphohydrolase, EC 3.1.3.19
   H2O + glycerol 2-phosphate(2-) -> glycerol + phosphate  (cytoplasm)

3108. glycerol 2-phosphate(2-) transport (reversible)
   glycerol 2-phosphate(2-) [cytoplasm] -> glycerol 2-phosphate(2-) [extracellular]

3109. L-Threonine phosphate transport in via proton symport
   H+ [extracellular] + O-phospho-L-threonine [extracellular] -> H+ [cytoplasm] + O-phospho-L-threonine [cytoplasm]

3110. acid phosphatase / phosphotransferase, EC 3.1.3.-
   H2O + O-phospho-L-threonine -> L-threonine + phosphate  (cytoplasm)

3111. L-Threonine phosphate transport in via proton symport (reversible)
   H+ [cytoplasm] + O-phospho-L-threonine [cytoplasm] -> H+ [extracellular] + O-phospho-L-threonine [extracellular]

3112. alkaline phosphatase, EC 3.1.3.-
   H2O + guanosine 2'-monophosphate -> guanosine + phosphate  (cytoplasm)

3113. Guanosine transport via proton symport
   H+ [extracellular] + guanosine 2'-monophosphate [extracellular] -> H+ [cytoplasm] + guanosine 2'-monophosphate [cytoplasm]

3114. Guanosine transport via proton symport (reversible)
   H+ [cytoplasm] + guanosine 2'-monophosphate [cytoplasm] -> H+ [extracellular] + guanosine 2'-monophosphate [extracellular]

3115. Guanosine 3'-phosphate phosphohydrolase, EC 3.1.3.6
   H2O + 3'-GMP -> guanosine + phosphate  (cytoplasm)

3116. Guanosine transport via proton symport(for 3'-GMP)
   H+ [extracellular] + 3'-GMP [extracellular] -> H+ [cytoplasm] + 3'-GMP [cytoplasm]

3117. Guanosine transport via proton symport(for 3'-GMP) (reversible)
   H+ [cytoplasm] + 3'-GMP [cytoplasm] -> H+ [extracellular] + 3'-GMP [extracellular]

3118. 2-Phosphoglycolate transport in/out via proton symport
   H+ [extracellular] + 2-phosphoglycolate [extracellular] -> H+ [cytoplasm] + 2-phosphoglycolate [cytoplasm]

3119. 2-phosphoglycolate phosphohydrolase, EC 3.1.3.18
   H2O + 2-phosphoglycolate -> phosphate + glycolate  (cytoplasm)

3120. 2-Phosphoglycolate transport in/out via proton symport (reversible)
   H+ [cytoplasm] + 2-phosphoglycolate [cytoplasm] -> H+ [extracellular] + 2-phosphoglycolate [extracellular]

3121. alkaline phosphatase, EC 3.1.3.-
   H2O + cysteamine S-phosphate -> phosphate + cysteamine  (cytoplasm)

3122. Cysteamine:oxygen oxidoreductase, EC 1.13.11.19
   oxygen + cysteamine -> H+ + hypotaurine  (cytoplasm)

3123. hypotaurine:NAD+ oxidoreductase, EC 1.8.1.3
   H2O + NAD + hypotaurine -> H+ + NADH + taurine  (cytoplasm)

3124. Cysteamine transport via proton antiport (reversible)
   H+ [cytoplasm] + cysteamine [cytoplasm] -> H+ [extracellular] + cysteamine [extracellular]

3125. Cysteamine transport via proton antiport
   H+ [extracellular] + cysteamine [extracellular] -> H+ [cytoplasm] + cysteamine [cytoplasm]

3126. cysteamine S-phosphate transport via proton symport
   cysteamine S-phosphate [extracellular] -> cysteamine S-phosphate [cytoplasm]

3127. cysteamine S-phosphate transport via proton symport (reversible)
   cysteamine S-phosphate [cytoplasm] -> cysteamine S-phosphate [extracellular]

3128. alkaline phosphatase, EC 3.1.3.-
   H2O + uridine 2'-phosphate -> phosphate + uridine  (cytoplasm)

3129. Uridine 2'-phosphate transport in via proton symport
   H+ [extracellular] + uridine 2'-phosphate [extracellular] -> H+ [cytoplasm] + uridine 2'-phosphate [cytoplasm]

3130. Uridine 2'-phosphate transport in via proton symport (reversible)
   H+ [cytoplasm] + uridine 2'-phosphate [cytoplasm] -> H+ [extracellular] + uridine 2'-phosphate [extracellular]

3131. Uridine 3'-monophosphate phosphohydrolase, EC 3.1.3.6
   H2O + 3'-UMP -> phosphate + uridine  (cytoplasm)

3132. 3'-UMP transport in via proton symport
   H+ [extracellular] + 3'-UMP [extracellular] -> H+ [cytoplasm] + 3'-UMP [cytoplasm]

3133. 3'-UMP transport in via proton symport (reversible)
   H+ [cytoplasm] + 3'-UMP [cytoplasm] -> H+ [extracellular] + 3'-UMP [extracellular]

3134. Gly-Met transport via proton symport
   H+ [extracellular] + Gly-Met [extracellular] -> H+ [cytoplasm] + Gly-Met [cytoplasm]
   Genes: PTR2

3135. Gly-Met transport via proton symport
   H+ [cytoplasm] + Gly-Met [cytoplasm] -> H+ [vacuole] + Gly-Met [vacuole]

3136. dipeptidase, EC 3.4.13.18
   H2O + Gly-Met -> L-methionine + L-glycine  (vacuole)

3137. Gly-Met transport via proton symport (reversible)
   H+ [vacuole] + Gly-Met [vacuole] -> H+ [cytoplasm] + Gly-Met [cytoplasm]

3138. Gly-Met transport via proton symport (reversible)
   H+ [cytoplasm] + Gly-Met [cytoplasm] -> H+ [extracellular] + Gly-Met [extracellular]
   Genes: PTR2

3139. R07420
   N-phosphocreatine -> phosphate + creatinine  (cytoplasm)

3140. creatinine transport (reversible)
   H+ [cytoplasm] + creatinine [cytoplasm] -> H+ [extracellular] + creatinine [extracellular]

3141. creatinine transport
   H+ [extracellular] + creatinine [extracellular] -> H+ [cytoplasm] + creatinine [cytoplasm]

3142. N-phosphocreatine transport
   H+ [extracellular] + N-phosphocreatine [extracellular] -> H+ [cytoplasm] + N-phosphocreatine [cytoplasm]

3143. N-phosphocreatine transport (reversible)
   H+ [cytoplasm] + N-phosphocreatine [cytoplasm] -> H+ [extracellular] + N-phosphocreatine [extracellular]

3144. acid phosphatase / phosphotransferase
   H2O + O(4)-phospho-L-tyrosine -> L-tyrosine + phosphate  (cytoplasm)

3145. Tripolyphosphate transport in via proton symport
   H+ [extracellular] + triphosphate [extracellular] -> H+ [cytoplasm] + triphosphate [cytoplasm]

3146. Tripolyphosphate transport in via proton symport (reversible)
   H+ [cytoplasm] + triphosphate [cytoplasm] -> H+ [extracellular] + triphosphate [extracellular]

3147. Triphosphate phosphohydrolase (arm)
   H2O + triphosphate -> pmet_r_4403  (cytoplasm)
   Genes: PPX1 or PPN1

3148. alkaline phosphatase, EC 3.1.3.-
   H2O + cytidine 2'-phosphate -> cytidine + phosphate  (cytoplasm)

3149. Cytidine- 2'- Monophosphate transport in via proton symport
   H+ [extracellular] + cytidine 2'-phosphate [extracellular] -> H+ [cytoplasm] + cytidine 2'-phosphate [cytoplasm]

3150. Cytidine- 2'- Monophosphate transport in via proton symport (reversible)
   H+ [cytoplasm] + cytidine 2'-phosphate [cytoplasm] -> H+ [extracellular] + cytidine 2'-phosphate [extracellular]

3151. cyclic phosphodiesterase, EC 3.1.4.37
   H2O + 2',3'-cyclic UMP -> H+ + uridine 2'-phosphate  (cytoplasm)

3152. 2',3'-Cyclic UMP transport in via proton symport
   H+ [extracellular] + 2',3'-cyclic UMP [extracellular] -> H+ [cytoplasm] + 2',3'-cyclic UMP [cytoplasm]

3153. 2',3'-Cyclic UMP transport in via proton symport (reversible)
   H+ [cytoplasm] + 2',3'-cyclic UMP [cytoplasm] -> H+ [extracellular] + 2',3'-cyclic UMP [extracellular]

3154. 3-Sulfino-L-alanine 4-carboxy-lyase, EC 3.13.1.-
   H2O + 3-sulfino-L-alanine -> L-alanine + sulphite  (cytoplasm)

3155. 3-Sulfino-L-alanine transport via proton antiport
   H+ [extracellular] + 3-sulfino-L-alanine [extracellular] -> H+ [cytoplasm] + 3-sulfino-L-alanine [cytoplasm]

3156. 3-Sulfino-L-alanine transport via proton antiport (reversible)
   H+ [cytoplasm] + 3-sulfino-L-alanine [cytoplasm] -> H+ [extracellular] + 3-sulfino-L-alanine [extracellular]

3157. adenosine 3'-phosphate phosphohydrolase, EC 3.1.3.6
   H2O + 3'-AMP -> adenosine + phosphate  (cytoplasm)

3158. 3AMP transport via diffusion (extracellular to periplasm)
   3'-AMP [extracellular] -> 3'-AMP [cytoplasm]

3159. 3AMP transport via diffusion (extracellular to periplasm) (reversible)
   3'-AMP [cytoplasm] -> 3'-AMP [extracellular]

3160. alpha-glucosidase, EC 3.2.1.20
   H2O + 6-O-alpha-D-glucopyranosyl-D-fructofuranose -> D-fructose + D-glucose  (cytoplasm)

3161. Palatinose transport in via proton symport
   H+ [extracellular] + 6-O-alpha-D-glucopyranosyl-D-fructofuranose [extracellular] -> H+ [cytoplasm] + 6-O-alpha-D-glucopyranosyl-D-fructofuranose [cytoplasm]

3162. Palatinose transport in via proton symport (reversible)
   H+ [cytoplasm] + 6-O-alpha-D-glucopyranosyl-D-fructofuranose [cytoplasm] -> H+ [extracellular] + 6-O-alpha-D-glucopyranosyl-D-fructofuranose [extracellular]

3163. D-Gluconate:NADP+ 5-oxidoreductase, EC 1.1.1.-, 1.1.1.69
   H+ + NADPH + 5-dehydro-D-gluconate -> NADP(+) + D-gluconate  (cytoplasm)

3164. 5-Dehydro-D-gluconate transport via proton symport
   H+ [extracellular] + 5-dehydro-D-gluconate [extracellular] -> H+ [cytoplasm] + 5-dehydro-D-gluconate [cytoplasm]

3165. 5-Dehydro-D-gluconate transport via proton symport (reversible)
   H+ [cytoplasm] + 5-dehydro-D-gluconate [cytoplasm] -> H+ [extracellular] + 5-dehydro-D-gluconate [extracellular]

3166. dipeptidase, EC 3.4.13.18
   H2O + Ala-Asp -> L-aspartate + L-alanine  (vacuole)

3167. ala-L-asp-L transport via proton symport
   H+ [extracellular] + Ala-Asp [extracellular] -> H+ [cytoplasm] + Ala-Asp [cytoplasm]
   Genes: PTR2

3168. ala-L-asp-L transport via proton symport
   H+ [cytoplasm] + Ala-Asp [cytoplasm] -> H+ [vacuole] + Ala-Asp [vacuole]

3169. ala-L-asp-L transport via proton symport (reversible)
   H+ [vacuole] + Ala-Asp [vacuole] -> H+ [cytoplasm] + Ala-Asp [cytoplasm]

3170. ala-L-asp-L transport via proton symport (reversible)
   H+ [cytoplasm] + Ala-Asp [cytoplasm] -> H+ [extracellular] + Ala-Asp [extracellular]
   Genes: PTR2

3171. cyclic phosphodiesterase, EC 3.1.4.37
   H2O + 2',3'-cyclic CMP -> H+ + cytidine 2'-phosphate  (cytoplasm)

3172. 2',3'-Cyclic CMP transport in via proton symport
   H+ [extracellular] + 2',3'-cyclic CMP [extracellular] -> H+ [cytoplasm] + 2',3'-cyclic CMP [cytoplasm]

3173. 2',3'-Cyclic CMP transport in via proton symport (reversible)
   H+ [cytoplasm] + 2',3'-cyclic CMP [cytoplasm] -> H+ [extracellular] + 2',3'-cyclic CMP [extracellular]

3174. ATP:D-tagatose 6-phosphotransferase, EC 2.7.1.101
   ATP + D-tagatose -> ADP + H+ + D-tagatofuranose 6-phosphate  (cytoplasm)

3175. D-tagatose uptake via diffusion
   D-tagatose [extracellular] -> D-tagatose [cytoplasm]
   Genes: Tetrapisispora_blattae@Seq_1400 or HXT15 or HXT7 or HXT6 or HXT3 or HXT13 or HXT10 or HXT4 or HXT1 or HXT5 or HXT8 or HXT9 or HXT16 or HXT2 or HXT17 or HXT11

3176. D-tagatose uptake via diffusion (reversible)
   D-tagatose [cytoplasm] -> D-tagatose [extracellular]
   Genes: Tetrapisispora_blattae@Seq_1400 or HXT15 or HXT7 or HXT6 or HXT3 or HXT13 or HXT10 or HXT4 or HXT1 or HXT5 or HXT8 or HXT9 or HXT16 or HXT2 or HXT17 or HXT11

3177. Acetoacetate:CoA ligase (AMP-forming), EC 6.2.1.16
   ATP + CoA + acetoacetate -> acetoacetyl-CoA + AMP + diphosphate  (cytoplasm)

3178. Ala-Gln transport via proton symport
   H+ [extracellular] + Ala-Gln [extracellular] -> H+ [cytoplasm] + Ala-Gln [cytoplasm]
   Genes: PTR2

3179. Ala-Gln transport via proton symport
   H+ [cytoplasm] + Ala-Gln [cytoplasm] -> H+ [vacuole] + Ala-Gln [vacuole]

3180. cytosol nonspecific dipeptidase, EC 3.4.13.18
   H2O + Ala-Gln -> L-glutamine + L-alanine  (vacuole)

3181. Ala-Gln transport via proton symport (reversible)
   H+ [vacuole] + Ala-Gln [vacuole] -> H+ [cytoplasm] + Ala-Gln [cytoplasm]

3182. Ala-Gln transport via proton symport (reversible)
   H+ [cytoplasm] + Ala-Gln [cytoplasm] -> H+ [extracellular] + Ala-Gln [extracellular]
   Genes: PTR2

3183. L-alanyl-L-glutamate transport in via proton symport
   H+ [cytoplasm] + Ala-Glu [cytoplasm] -> H+ [vacuole] + Ala-Glu [vacuole]

3184. L-alanyl-gamma-L-glutamate peptidase, EC 3.4.13.18
   H2O + Ala-Glu -> L-glutamate + L-alanine  (vacuole)

3185. L-alanyl-L-glutamate transport in via proton symport (reversible)
   H+ [vacuole] + Ala-Glu [vacuole] -> H+ [cytoplasm] + Ala-Glu [cytoplasm]

3186. L-alanyl-L-glutamate transport in via proton symport (reversible)
   H+ [cytoplasm] + Ala-Glu [cytoplasm] -> H+ [extracellular] + Ala-Glu [extracellular]
   Genes: PTR2

3187. L-alanyl-L-glutamate transport in via proton symport
   H+ [extracellular] + Ala-Glu [extracellular] -> H+ [cytoplasm] + Ala-Glu [cytoplasm]
   Genes: PTR2

3188. Ala-Thr transport via proton symport
   H+ [cytoplasm] + Ala-Thr [cytoplasm] -> H+ [vacuole] + Ala-Thr [vacuole]

3189. Cytosol non-specific dipeptidase, EC 3.4.13.18
   H2O + Ala-Thr -> L-alanine + L-threonine  (vacuole)

3190. Ala-Thr transport via proton symport (reversible)
   H+ [vacuole] + Ala-Thr [vacuole] -> H+ [cytoplasm] + Ala-Thr [cytoplasm]

3191. Ala-Thr transport via proton symport (extracellular to cytosol) (reversible)
   H+ [cytoplasm] + Ala-Thr [cytoplasm] -> H+ [extracellular] + Ala-Thr [extracellular]
   Genes: PTR2

3192. Ala-Thr transport via proton symport (extracellular to cytosol)
   H+ [extracellular] + Ala-Thr [extracellular] -> H+ [cytoplasm] + Ala-Thr [cytoplasm]
   Genes: PTR2

3193. Gly-Asn transport via proton symport (extracellular to cytosol)
   H+ [extracellular] + Gly-Asn [extracellular] -> H+ [cytoplasm] + Gly-Asn [cytoplasm]
   Genes: PTR2

3194. Gly-Asn transport via proton symport
   H+ [cytoplasm] + Gly-Asn [cytoplasm] -> H+ [vacuole] + Gly-Asn [vacuole]

3195. Cytosol non-specific dipeptidase, EC 3.4.13.18
   H2O + Gly-Asn -> L-asparagine + L-glycine  (vacuole)

3196. Gly-Asn transport via proton symport (reversible)
   H+ [vacuole] + Gly-Asn [vacuole] -> H+ [cytoplasm] + Gly-Asn [cytoplasm]

3197. Gly-Asn transport via proton symport (extracellular to cytosol) (reversible)
   H+ [cytoplasm] + Gly-Asn [cytoplasm] -> H+ [extracellular] + Gly-Asn [extracellular]
   Genes: PTR2

3198. glycerol 1-phosphate transport
   glycerol 1-phosphate [extracellular] -> glycerol 1-phosphate [cytoplasm]

3199. glycerol-1-phosphate phosphohydrolase
   H2O + glycerol 1-phosphate -> glycerol + phosphate  (cytoplasm)
   Genes: GPP1 or GPP2

3200. glycerol 1-phosphate transport (reversible)
   glycerol 1-phosphate [cytoplasm] -> glycerol 1-phosphate [extracellular]

3201. D-O-Phosphoserine transport in/out via proton symport
   H+ [extracellular] + O-phosphonatooxy-D-serine(2-) [extracellular] -> H+ [cytoplasm] + O-phosphonatooxy-D-serine(2-) [cytoplasm]

3202. D-O-Phosphoserine phosphohydrolase, EC 3.1.3.3
   H2O + O-phosphonatooxy-D-serine(2-) -> phosphate + D-Serine  (cytoplasm)

3203. D-O-Phosphoserine phosphohydrolase (reversible), EC 3.1.3.3
   phosphate + D-Serine -> H2O + O-phosphonatooxy-D-serine(2-)  (cytoplasm)

3204. D-O-Phosphoserine transport in/out via proton symport (reversible)
   H+ [cytoplasm] + O-phosphonatooxy-D-serine(2-) [cytoplasm] -> H+ [extracellular] + O-phosphonatooxy-D-serine(2-) [extracellular]

3205. L-cysteate bisulfite-lyase (deaminating), EC 4.4.1.25
   H2O + L-cysteate -> ammonium + pyruvate + sulphite  (cytoplasm)

3206. cyclic phosphodiesterase, EC 3.1.4.37
   H2O + 2',3'-cyclic GMP -> H+ + guanosine 2'-monophosphate  (cytoplasm)

3207. deoxynucleotide 3'-phosphatase, EC 3.1.3.34
   H2O + thymidine 3'-monophosphate -> phosphate + thymidine  (cytoplasm)

3208. Cytosol non-specific dipeptidase, EC 3.4.13.18
   H2O + Ala-His -> L-histidine + L-alanine  (vacuole)

3209. Cytosol non-specific dipeptidase, EC 3.4.13.18
   H2O + Gly-Gln -> L-glutamine + L-glycine  (vacuole)

3210. L-Cysteate transport via proton symport
   H+ [extracellular] + L-cysteate [extracellular] -> H+ [cytoplasm] + L-cysteate [cytoplasm]

3211. L-Cysteate transport via proton symport (reversible)
   H+ [cytoplasm] + L-cysteate [cytoplasm] -> H+ [extracellular] + L-cysteate [extracellular]

3212. 2-Hydroxyethanesulfonate transport via proton symport
   H+ [extracellular] + 2-hydroxyethane-1-sulfonate [extracellular] -> H+ [cytoplasm] + 2-hydroxyethane-1-sulfonate [cytoplasm]

3213. 2-Hydroxyethanesulfonate transport via proton symport (reversible)
   H+ [cytoplasm] + 2-hydroxyethane-1-sulfonate [cytoplasm] -> H+ [extracellular] + 2-hydroxyethane-1-sulfonate [extracellular]

3214. Gly-Gln transport via proton symport
   H+ [extracellular] + Gly-Gln [extracellular] -> H+ [cytoplasm] + Gly-Gln [cytoplasm]
   Genes: PTR2

3215. Gly-Gln transport via proton symport
   H+ [cytoplasm] + Gly-Gln [cytoplasm] -> H+ [vacuole] + Gly-Gln [vacuole]

3216. Gly-Gln transport via proton symport (reversible)
   H+ [vacuole] + Gly-Gln [vacuole] -> H+ [cytoplasm] + Gly-Gln [cytoplasm]

3217. Gly-Gln transport via proton symport (reversible)
   H+ [cytoplasm] + Gly-Gln [cytoplasm] -> H+ [extracellular] + Gly-Gln [extracellular]
   Genes: PTR2

3218. Phosphotyrosine transport via proton symport
   H+ [extracellular] + O(4)-phospho-L-tyrosine [extracellular] -> H+ [cytoplasm] + O(4)-phospho-L-tyrosine [cytoplasm]

3219. Phosphotyrosine transport via proton symport (reversible)
   H+ [cytoplasm] + O(4)-phospho-L-tyrosine [cytoplasm] -> H+ [extracellular] + O(4)-phospho-L-tyrosine [extracellular]

3220. Ala-His transport via proton symport
   H+ [extracellular] + Ala-His [extracellular] -> H+ [cytoplasm] + Ala-His [cytoplasm]
   Genes: PTR2

3221. Ala-His transport via proton symport
   H+ [cytoplasm] + Ala-His [cytoplasm] -> H+ [vacuole] + Ala-His [vacuole]

3222. Ala-His transport via proton symport (reversible)
   H+ [vacuole] + Ala-His [vacuole] -> H+ [cytoplasm] + Ala-His [cytoplasm]

3223. Ala-His transport via proton symport (reversible)
   H+ [cytoplasm] + Ala-His [cytoplasm] -> H+ [extracellular] + Ala-His [extracellular]
   Genes: PTR2

3224. thymidine 3-monophosphate transport
   thymidine 3'-monophosphate [extracellular] -> thymidine 3'-monophosphate [cytoplasm]

3225. thymidine 3-monophosphate transport (reversible)
   thymidine 3'-monophosphate [cytoplasm] -> thymidine 3'-monophosphate [extracellular]

3226. thymidine 5-monophosphate transport
   thymidine 5'-monophosphate [extracellular] -> thymidine 5'-monophosphate [cytoplasm]

3227. nucleotide-specific phosphatase (thymidine 5'-monophosphate)
   H2O + thymidine 5'-monophosphate -> phosphate + thymidine  (cytoplasm)

3228. thymidine 5-monophosphate transport (reversible)
   thymidine 5'-monophosphate [cytoplasm] -> thymidine 5'-monophosphate [extracellular]

3229. Gly-Glu transport via proton symport (extracellular to cytosol)
   H+ [extracellular] + Gly-Glu [extracellular] -> H+ [cytoplasm] + Gly-Glu [cytoplasm]
   Genes: PTR2

3230. Gly-Glu transport via proton symport (cytosol to vacuole)
   H+ [cytoplasm] + Gly-Glu [cytoplasm] -> H+ [vacuole] + Gly-Glu [vacuole]

3231. cytosol nonspecific dipeptidase, EC 3.4.13.18
   H2O + Gly-Glu -> L-glutamate + L-glycine  (vacuole)

3232. Gly-Glu transport via proton symport (cytosol to vacuole) (reversible)
   H+ [vacuole] + Gly-Glu [vacuole] -> H+ [cytoplasm] + Gly-Glu [cytoplasm]

3233. Gly-Glu transport via proton symport (extracellular to cytosol) (reversible)
   H+ [cytoplasm] + Gly-Glu [cytoplasm] -> H+ [extracellular] + Gly-Glu [extracellular]
   Genes: PTR2

3234. 23cGMP transport via diffusion (extracellular to periplasm)
   2',3'-cyclic GMP [extracellular] -> 2',3'-cyclic GMP [cytoplasm]

3235. 23cGMP transport via diffusion (extracellular to periplasm) (reversible)
   2',3'-cyclic GMP [cytoplasm] -> 2',3'-cyclic GMP [extracellular]

3236. D-Glycerate 2-phosphate transport in/out via proton symport
   H+ [extracellular] + 2-phospho-D-glyceric acid [extracellular] -> 2-phospho-D-glyceric acid [cytoplasm] + H+ [cytoplasm]

3237. D-Glycerate 2-phosphate transport in/out via proton symport (reversible)
   2-phospho-D-glyceric acid [cytoplasm] + H+ [cytoplasm] -> H+ [extracellular] + 2-phospho-D-glyceric acid [extracellular]

3238. 3-Phospho-D-glycerate transport in/out via proton symport
   H+ [extracellular] + 3-phosphonato-D-glycerate(3-) [extracellular] -> 3-phosphonato-D-glycerate(3-) [cytoplasm] + H+ [cytoplasm]

3239. 3-Phospho-D-glycerate transport in/out via proton symport (reversible)
   3-phosphonato-D-glycerate(3-) [cytoplasm] + H+ [cytoplasm] -> H+ [extracellular] + 3-phosphonato-D-glycerate(3-) [extracellular]

3240. D-glucose 1-phosphate transport via diffusion
   D-glucose 1-phosphate [extracellular] -> D-glucose 1-phosphate [cytoplasm]

3241. D-glucose 1-phosphate transport via diffusion (reversible)
   D-glucose 1-phosphate [cytoplasm] -> D-glucose 1-phosphate [extracellular]

3242. carbamoyl phosphate nuclear transport via diffusion
   carbamoyl phosphate [extracellular] -> carbamoyl phosphate [cytoplasm]

3243. carbamoyl phosphate nuclear transport via diffusion (reversible)
   carbamoyl phosphate [cytoplasm] -> carbamoyl phosphate [extracellular]

3244. O-Phospho-L-serine transport in via proton symport
   H+ [extracellular] + 3-phospho-serine [extracellular] -> 3-phospho-serine [cytoplasm] + H+ [cytoplasm]

3245. O-Phospho-L-serine transport in via proton symport (reversible)
   3-phospho-serine [cytoplasm] + H+ [cytoplasm] -> H+ [extracellular] + 3-phospho-serine [extracellular]

3246. MAN1P transport in/out via proton symport
   H+ [extracellular] + D-mannose 1-phosphate [extracellular] -> D-mannose 1-phosphate [cytoplasm] + H+ [cytoplasm]

3247. MAN1P transport in/out via proton symport (reversible)
   D-mannose 1-phosphate [cytoplasm] + H+ [cytoplasm] -> H+ [extracellular] + D-mannose 1-phosphate [extracellular]

3248. Choline phosphate intracellular transport
   choline phosphate [extracellular] -> choline phosphate [cytoplasm]

3249. Choline phosphate intracellular transport (reversible)
   choline phosphate [cytoplasm] -> choline phosphate [extracellular]

3250. 23cAMP transport via diffusion (extracellular to periplasm)
   2',3'-cyclic AMP [extracellular] -> 2',3'-cyclic AMP [cytoplasm]

3251. 23cAMP transport via diffusion (extracellular to periplasm) (reversible)
   2',3'-cyclic AMP [cytoplasm] -> 2',3'-cyclic AMP [extracellular]

3252. D-glucosamine transport via diffusion (extracellular to periplasm)
   D-Glucosamine [extracellular] -> D-Glucosamine [cytoplasm]

3253. D-glucosamine transport via diffusion (extracellular to periplasm) (reversible)
   D-Glucosamine [cytoplasm] -> D-Glucosamine [extracellular]

3254. 2-deoxy-D-ribose transport
   2-deoxy-D-ribose [extracellular] -> 2-deoxy-D-ribose [cytoplasm]
   Genes: Tetrapisispora_blattae@Seq_1400 or HXT7 or HXT4

3255. 2-deoxy-D-ribose transport (reversible)
   2-deoxy-D-ribose [cytoplasm] -> 2-deoxy-D-ribose [extracellular]
   Genes: Tetrapisispora_blattae@Seq_1400 or HXT7 or HXT4

3256. L-Citrulline transport in via proton symport
   H+ [extracellular] + L-citrulline [extracellular] -> H+ [cytoplasm] + L-citrulline [cytoplasm]
   Genes: GAP1

3257. L-Citrulline transport in via proton symport (reversible)
   H+ [cytoplasm] + L-citrulline [cytoplasm] -> H+ [extracellular] + L-citrulline [extracellular]
   Genes: GAP1

3258. Dihydroxyacetone transport via facilitated diffusion
   glycerone [extracellular] -> glycerone [cytoplasm]

3259. Dihydroxyacetone transport via facilitated diffusion (reversible)
   glycerone [cytoplasm] -> glycerone [extracellular]

3260. N-acetyl-L-glutamate transport
   N-acetyl-L-glutamate [extracellular] -> N-acetyl-L-glutamate [cytoplasm]

3261. N-acetyl-L-glutamate transport
   N-acetyl-L-glutamate [cytoplasm] -> N-acetyl-L-glutamate [mitochondrion]

3262. N-acetyl-L-glutamate transport (reversible)
   N-acetyl-L-glutamate [mitochondrion] -> N-acetyl-L-glutamate [cytoplasm]

3263. N-acetyl-L-glutamate transport (reversible)
   N-acetyl-L-glutamate [cytoplasm] -> N-acetyl-L-glutamate [extracellular]

3264. Lipoamide transport via proton symport
   H+ [extracellular] + lipoamide [extracellular] -> H+ [cytoplasm] + lipoamide [cytoplasm]

3265. Lipoamide transport via proton symport (reversible)
   H+ [cytoplasm] + lipoamide [cytoplasm] -> H+ [extracellular] + lipoamide [extracellular]

3266. L-methionine S-oxide transport via diffusion (extracellular)
   L-Methionine S-oxide [extracellular] -> L-Methionine S-oxide [cytoplasm]

3267. L-methionine S-oxide transport via diffusion (extracellular) (reversible)
   L-Methionine S-oxide [cytoplasm] -> L-Methionine S-oxide [extracellular]

3268. 4-Hydroxyphenylpyruvate:oxygen oxidoreductase (hydroxylating,decarboxylating), EC 1.13.11.27
   3-(4-hydroxyphenyl)pyruvate + oxygen -> CO2 + homogentisate  (cytoplasm)

3269. Homogentisate:oxygen 1,2-oxidoreductase (decyclizing), EC 1.13.11.5
   oxygen + homogentisate -> H+ + 4-maleylacetoacetate  (cytoplasm)

3270. 4-Maleylacetoacetate cis-trans-isomerase, EC 5.2.1.2
   4-maleylacetoacetate -> 4-fumarylacetoacetate  (cytoplasm)

3271. 4-fumarylacetoacetate fumarylhydrolase, EC 3.7.1.2
   H2O + 4-fumarylacetoacetate -> fumarate + H+ + acetoacetate  (cytoplasm)

3272. Acetoacetate transport via diffusion (reversible)
   acetoacetate [cytoplasm] -> acetoacetate [extracellular]
   Genes: AQR1

3273. Acetoacetate transport via diffusion
   acetoacetate [extracellular] -> acetoacetate [cytoplasm]
   Genes: AQR1

3274. palmitoyl-CoA hydrolase, EC 3.1.2.-, 3.1.2.2
   H2O + trans-2,cis-9-octadecadienoyl-CoA -> CoA + H+ + (9Z,12Z)-octadecadienoate  (cytoplasm)

3275. long-chain-fatty-acid---CoA ligase, EC 6.2.1.3
   ATP + CoA + (9Z,12Z)-octadecadienoate -> AMP + diphosphate + trans-2,cis-9-octadecadienoyl-CoA  (cytoplasm)

3276. Ca(2+) transport
   H+ [extracellular] + Ca(2+) [extracellular] -> H+ [cytoplasm] + Ca(2+) [cytoplasm]
   Genes: SMF1

3277. Ca(2+) transport (reversible)
   H+ [cytoplasm] + Ca(2+) [cytoplasm] -> H+ [extracellular] + Ca(2+) [extracellular]
   Genes: SMF1

3278. Cu2(+) transport
   H+ [extracellular] + Cu2(+) [extracellular] -> H+ [cytoplasm] + Cu2(+) [cytoplasm]
   Genes: SMF1

3279. Cu2(+) transport (reversible)
   H+ [cytoplasm] + Cu2(+) [cytoplasm] -> H+ [extracellular] + Cu2(+) [extracellular]
   Genes: SMF1

3280. 3-(4-hydroxyphenyl)pyruvate transport
   3-(4-hydroxyphenyl)pyruvate [cytoplasm] + H+ [cytoplasm] -> 3-(4-hydroxyphenyl)pyruvate [peroxisome] + H+ [peroxisome]

3281. 3-(4-hydroxyphenyl)pyruvate transport (reversible)
   3-(4-hydroxyphenyl)pyruvate [peroxisome] + H+ [peroxisome] -> 3-(4-hydroxyphenyl)pyruvate [cytoplasm] + H+ [cytoplasm]

3282. UDP-N-acetyl-alpha-D-glucosamine transport
   UDP-N-acetyl-alpha-D-glucosamine [cytoplasm] -> UDP-N-acetyl-alpha-D-glucosamine [Golgi]

3283. UDP-N-acetyl-alpha-D-glucosamine transport (reversible)
   UDP-N-acetyl-alpha-D-glucosamine [Golgi] -> UDP-N-acetyl-alpha-D-glucosamine [cytoplasm]

3284. DH:phylloquinone oxidoreductase, EC 1.6.5.2
   H+ + NADH + phylloquinone -> NAD + phylloquinol  (cytoplasm)
   Genes: I2H2W0_TETBL or Tetrapisispora_blattae@Seq_1244

3285. DH:phylloquinone oxidoreductase (reversible), EC 1.6.5.2
   NAD + phylloquinol -> H+ + NADH + phylloquinone  (cytoplasm)
   Genes: I2H2W0_TETBL or Tetrapisispora_blattae@Seq_1244

3286. retinal:D+ oxidoreductase, EC 1.2.1.36
   H2O + NAD + 9-cis-retinal -> 2 H+ + NADH + 9-cis-retinoate  (cytoplasm)
   Genes: I2GZS9_TETBL

3287. retinal:D+ oxidoreductase (reversible), EC 1.2.1.36
   2 H+ + NADH + 9-cis-retinoate -> H2O + NAD + 9-cis-retinal  (cytoplasm)
   Genes: I2GZS9_TETBL